Pathway: Porphyrin metabolism - Cajanus cajan (pigeon pea)
KEGG pathway ccaj00860
Organism: Cajanus cajan (pigeon pea) (Eukaryotes > Plants > Eudicots > Pea family)
Projected from a reference pathway through KEGG orthologs, so not all of it need apply to this organism.
Class: Metabolism > Metabolism of cofactors and vitamins

Porphyrins are a group of chemical compounds with the backbone ring structure consisting of four linked pyrrole units. Metal complexes of porphyrins, as well as those of corrinoids with the one-carbon shorter ring structure, play important biological roles. They include iron-containing heme, magnesium-containing chlorophyll, nickel-containing coenzyme F430 and cobalt-containing cobamide (such as vitamin B12 coenzyme) as shown in this map.

[Heme biosynthesis, plants and bacteria, glutamate => heme (module M00121, complete in this genome)]
Step 1: L-Glutamate => L-Glutamyl-tRNA(Glu). tRNA(Glu) + L-Glutamate + ATP <=> L-Glutamyl-tRNA(Glu) + Diphosphate + AMP (R05578, EC 6.1.1.17). Catalysed by glutamyl-tRNA synthetase: ERS (109791881), 109808271.
Step 2: L-Glutamyl-tRNA(Glu) => (S)-4-Amino-5-oxopentanoate. L-Glutamyl-tRNA(Glu) + NADPH + H+ <=> (S)-4-Amino-5-oxopentanoate + tRNA(Glu) + NADP+ (R04109, EC 1.2.1.70). Catalysed by glutamyl-tRNA reductase: 109794067, 109808057, 109809637.
Step 3: (S)-4-Amino-5-oxopentanoate => 5-Aminolevulinate. 5-Aminolevulinate <=> (S)-4-Amino-5-oxopentanoate (R02272, EC 5.4.3.8). Catalysed by glutamate-1-semialdehyde 2,1-aminomutase: 109810266.
Step 4: 5-Aminolevulinate => Porphobilinogen. 2 5-Aminolevulinate <=> Porphobilinogen + 2 H2O (R00036, EC 4.2.1.24). Catalysed by porphobilinogen synthase: 109808004.
Step 5: Porphobilinogen => Hydroxymethylbilane. 4 Porphobilinogen + H2O <=> Hydroxymethylbilane + 4 Ammonia (R00084, EC 2.5.1.61). Catalysed by hydroxymethylbilane synthase: 109798748, 109810978.
Step 6: Hydroxymethylbilane => Uroporphyrinogen III. Hydroxymethylbilane <=> Uroporphyrinogen III + H2O (R03165, EC 4.2.1.75). Catalysed by uroporphyrinogen-III synthase: HEMD (109801736).
Step 7: Uroporphyrinogen III => Coproporphyrinogen III. Uroporphyrinogen III <=> Coproporphyrinogen III + 4 CO2 (R03197, EC 4.1.1.37). Catalysed by uroporphyrinogen decarboxylase: HEME2 (109804101), HEME1 (109811933).
Step 8: Coproporphyrinogen III => Protoporphyrinogen IX. Coproporphyrinogen III + Oxygen <=> Protoporphyrinogen IX + 2 CO2 + 2 H2O (R03220, EC 1.3.3.3). Catalysed by coproporphyrinogen III oxidase: 109814330, 109814340.
Step 9: Protoporphyrinogen IX => Protoporphyrin. Protoporphyrinogen IX + 3 Oxygen <=> Protoporphyrin + 3 Hydrogen peroxide (R03222, EC 1.3.3.4). Catalysed by protoporphyrinogen/coproporphyrinogen III oxidase: HEMG2 (109801939), 109809878.
Step 10: Protoporphyrin => Heme. Protoporphyrin + Fe2+ <=> Heme + 2 H+ (R00310, EC 4.98.1.1). Catalysed by protoporphyrin/coproporphyrin ferrochelatase: 109787794, 109796608, 109808455.

[Heme biosynthesis, bacteria, glutamyl-tRNA => coproporphyrin III => heme (module M00926, partly present)]
Step 1: L-Glutamyl-tRNA(Glu) => (S)-4-Amino-5-oxopentanoate. Reaction R04109 (109794067, 109808057, 109809637), as in step 2 of module M00121.
Step 2: (S)-4-Amino-5-oxopentanoate => 5-Aminolevulinate. Reaction R02272 (109810266), as in step 3 of module M00121.
Step 3: 5-Aminolevulinate => Porphobilinogen. Reaction R00036 (109808004), as in step 4 of module M00121.
Step 4: Porphobilinogen => Hydroxymethylbilane. Reaction R00084 (109798748, 109810978), as in step 5 of module M00121.
Step 5: Hydroxymethylbilane => Uroporphyrinogen III. Reaction R03165 (HEMD), as in step 6 of module M00121.
Step 6: Uroporphyrinogen III => Coproporphyrinogen III. Reaction R03197 (HEME2, HEME1), as in step 7 of module M00121.
Step 7: Coproporphyrinogen III => Coproporphyrin III. Coproporphyrinogen III + 3 Oxygen <=> Coproporphyrin III + 3 Hydrogen peroxide (R04178, EC 1.3.3.15). Catalysed by protoporphyrinogen/coproporphyrinogen III oxidase: HEMG2, 109809878.
Step 8: Coproporphyrin III => Fe-coproporphyrin III. Fe-coproporphyrin III + 2 H+ <=> Coproporphyrin III + Fe2+ (R11329, EC 4.99.1.9). Catalysed by protoporphyrin/coproporphyrin ferrochelatase: 109787794, 109796608, 109808455.
Step 9: Fe-coproporphyrin III => Heme. Reaction R11522. No gene is listed for this step.

[Siroheme biosynthesis, glutamyl-tRNA => siroheme (module M00846, partly present)]
Step 1: L-Glutamyl-tRNA(Glu) => (S)-4-Amino-5-oxopentanoate. Reaction R04109 (109794067, 109808057, 109809637), as in step 2 of module M00121.
Step 2: (S)-4-Amino-5-oxopentanoate => 5-Aminolevulinate. Reaction R02272 (109810266), as in step 3 of module M00121.
Step 3: 5-Aminolevulinate => Porphobilinogen. Reaction R00036 (109808004), as in step 4 of module M00121.
Step 4: Porphobilinogen => Hydroxymethylbilane. Reaction R00084 (109798748, 109810978), as in step 5 of module M00121.
Step 5: Hydroxymethylbilane => Uroporphyrinogen III. Reaction R03165 (HEMD), as in step 6 of module M00121.
Step 6: Uroporphyrinogen III => Precorrin 2. 2 S-Adenosyl-L-methionine + Uroporphyrinogen III <=> 2 S-Adenosyl-L-homocysteine + Precorrin 2 (R03194, EC 2.1.1.107). Catalysed by uroporphyrin-III C-methyltransferase: UPM1 (109790167).
Step 7: Precorrin 2 => Sirohydrochlorin. Reaction R03947. No gene is listed for this step.
Step 8: Sirohydrochlorin => Siroheme. Siroheme + 2 H+ <=> Fe2+ + Sirohydrochlorin (R02864, EC 4.99.1.4). Catalysed by sirohydrochlorin ferrochelatase: SIRB (109808172).

[Further reactions]
* Uroporphyrinogen I => Coproporphyrinogen I. Uroporphyrinogen I <=> Coproporphyrinogen I + 4 CO2 (R04972, EC 4.1.1.37). Catalysed by uroporphyrinogen decarboxylase: HEME2, HEME1.
* Protoporphyrin => Magnesium protoporphyrin. ATP + Protoporphyrin + Magnesium cation + H2O <=> ADP + Orthophosphate + Magnesium protoporphyrin + 2 H+ (R03877, EC 6.6.1.1). Catalysed by magnesium chelatase subunit H: 109796684, 109806631; magnesium chelatase subunit D: ALB1 (109810866); magnesium chelatase subunit I: 109790343, CHLI1 (109818583).
* Magnesium protoporphyrin => Magnesium protoporphyrin monomethyl ester. S-Adenosyl-L-methionine + Magnesium protoporphyrin <=> S-Adenosyl-L-homocysteine + Magnesium protoporphyrin monomethyl ester (R04237, EC 2.1.1.11). Catalysed by magnesium-protoporphyrin O-methyltransferase: CHLM (109813680).
* Magnesium protoporphyrin monomethyl ester => 13(1)-Hydroxy-magnesium-protoporphyrin IX 13-monomethyl ester. Magnesium protoporphyrin monomethyl ester + NADPH + H+ + Oxygen <=> 13(1)-Hydroxy-magnesium-protoporphyrin IX 13-monomethyl ester + NADP+ + H2O (R06265, EC 1.14.13.81). Catalysed by magnesium-protoporphyrin IX monomethyl ester (oxidative) cyclase: CRD1 (109802482).
* 13(1)-Hydroxy-magnesium-protoporphyrin IX 13-monomethyl ester => 13(1)-Oxo-magnesium-protoporphyrin IX 13-monomethyl ester. 13(1)-Hydroxy-magnesium-protoporphyrin IX 13-monomethyl ester + NADPH + H+ + Oxygen <=> 13(1)-Oxo-magnesium-protoporphyrin IX 13-monomethyl ester + NADP+ + 2 H2O (R06266, EC 1.14.13.81). Catalysed by magnesium-protoporphyrin IX monomethyl ester (oxidative) cyclase: CRD1.
* 13(1)-Oxo-magnesium-protoporphyrin IX 13-monomethyl ester => Divinylprotochlorophyllide. 13(1)-Oxo-magnesium-protoporphyrin IX 13-monomethyl ester + NADPH + H+ + Oxygen <=> Divinylprotochlorophyllide + NADP+ + 2 H2O (R06267, EC 1.14.13.81). Catalysed by magnesium-protoporphyrin IX monomethyl ester (oxidative) cyclase: CRD1.
* Protochlorophyllide => Chlorophyllide. Chlorophyllide + NADP+ <=> Protochlorophyllide + NADPH + H+ (R03845, EC 1.3.1.33). Catalysed by protochlorophyllide reductase: 109809331, 109819006.
* Chlorophyllide => Chlorophyll a. Chlorophyllide + Phytyl diphosphate <=> Chlorophyll a + Diphosphate (R06284, EC 2.5.1.62). Catalysed by chlorophyll/bacteriochlorophyll a synthase: G4 (109815417).
* Chlorophyll a => Chlorophyllide. Chlorophyll a + H2O <=> Chlorophyllide + Phytol (R05618, EC 3.1.1.14). Catalysed by chlorophyllase: CLH1 (109788901), CLH2 (109795324).
* Chlorophyllide => 7(1)-Hydroxychlorophyllide a. Chlorophyllide + Oxygen + NADPH + H+ <=> 7(1)-Hydroxychlorophyllide a + H2O + NADP+ (R08203, EC 1.14.13.122). Catalysed by chlorophyllide a oxygenase: 109808662, 109816058.
* 7(1)-Hydroxychlorophyllide a => Chlorophyllide b. 7(1)-Hydroxychlorophyllide a + Oxygen + NADPH + H+ <=> Chlorophyllide b + 2 H2O + NADP+ (R08204, EC 1.14.13.122). Catalysed by chlorophyllide a oxygenase: 109808662, 109816058.
* Chlorophyllide b => 7(1)-Hydroxychlorophyllide a. 7(1)-Hydroxychlorophyllide a + NAD+ <=> Chlorophyllide b + NADH + H+ (R08914, EC 1.1.1.294). Catalysed by chlorophyll(ide) b reductase: NYC1 (109800952), NOL (109811723).
* Chlorophyllide => Pheophorbide a. Chlorophyllide + 2 H+ <=> Pheophorbide a + Magnesium cation (R09033, EC 4.99.1.10). Catalysed by magnesium dechelatase: 109800609, 109804690.
* Pheophorbide a => Red chlorophyll catabolite. Pheophorbide a + 2 Reduced ferredoxin + 2 H+ + Oxygen <=> Red chlorophyll catabolite + 2 Oxidized ferredoxin (R08921, EC 1.14.15.17). Catalysed by pheophorbide a oxygenase: ACD1 (109799081).
* Red chlorophyll catabolite => Primary fluorescent chlorophyll catabolite. Primary fluorescent chlorophyll catabolite + 2 Oxidized ferredoxin <=> Red chlorophyll catabolite + 2 Reduced ferredoxin + 2 H+ (R09032, EC 1.3.7.12). Catalysed by red chlorophyll catabolite reductase: ACD2 (109806983).
* Bacteriochlorophyllide b => Geranylgeranyl bacteriochlorophyllide b. Bacteriochlorophyllide b + Geranylgeranyl diphosphate <=> Geranylgeranyl bacteriochlorophyllide b + Diphosphate (R11517, EC 2.5.1.133). Catalysed by chlorophyll/bacteriochlorophyll a synthase: G4.
* Geranylgeranyl bacteriochlorophyllide b => Bacteriochlorophyll b. Geranylgeranyl bacteriochlorophyllide b + 3 NADPH + 3 H+ <=> Bacteriochlorophyll b + 3 NADP+ (R11518, EC 1.3.1.111). Catalysed by geranylgeranyl diphosphate/geranylgeranyl-bacteriochlorophyllide a reductase: 109808310, 109808821.
* Bacteriochlorophyllide a => Geranylgeranyl bacteriochlorophyllide a. Geranylgeranyl diphosphate + Bacteriochlorophyllide a <=> Geranylgeranyl bacteriochlorophyllide a + Diphosphate (R11514, EC 2.5.1.133). Catalysed by chlorophyll/bacteriochlorophyll a synthase: G4.
* Geranylgeranyl bacteriochlorophyllide a => Bacteriochlorophyll a. Bacteriochlorophyll a + 3 NADP+ <=> Geranylgeranyl bacteriochlorophyllide a + 3 NADPH + 3 H+ (R11226, EC 1.3.1.111). Catalysed by geranylgeranyl diphosphate/geranylgeranyl-bacteriochlorophyllide a reductase: 109808310, 109808821.
* Chlorophyllide b => 7(1)-Hydroxychlorophyllide a. 7(1)-Hydroxychlorophyllide a + NADP+ <=> Chlorophyllide b + NADPH + H+ (R08915, EC 1.1.1.294). Catalysed by chlorophyll(ide) b reductase: NYC1, NOL.
* Chlorophyllide b => Chlorophyll b. Chlorophyllide b + Phytyl diphosphate <=> Chlorophyll b + Diphosphate (R09067, EC 2.5.1.62). Catalysed by chlorophyll/bacteriochlorophyll a synthase: G4.
* Chlorophyll b => Chlorophyllide b. Chlorophyll b + H2O <=> Chlorophyllide b + Phytol (R09068, EC 3.1.1.14). Catalysed by chlorophyllase: CLH1, CLH2.
* Chlorophyll b => 7(1)-Hydroxychlorophyll a. 7(1)-Hydroxychlorophyll a + NAD+ <=> Chlorophyll b + NADH + H+ (R09069, EC 1.1.1.294). Catalysed by chlorophyll(ide) b reductase: NYC1, NOL.
* 7(1)-Hydroxychlorophyll a => Chlorophyll a. 7(1)-Hydroxychlorophyll a + 2 Reduced ferredoxin + 2 H+ <=> Chlorophyll a + 2 Oxidized ferredoxin + H2O (R09071, EC 1.17.7.2). Catalysed by 7-hydroxymethyl chlorophyll a reductase: HCAR (109805042).
* Chlorophyll a => Pheophytin a. Chlorophyll a + 2 H+ <=> Pheophytin a + Magnesium cation (R08584, EC 4.99.1.10). Catalysed by magnesium dechelatase: 109800609, 109804690.
* Chlorophyll b => 7(1)-Hydroxychlorophyll a. 7(1)-Hydroxychlorophyll a + NADP+ <=> Chlorophyll b + NADPH + H+ (R09070, EC 1.1.1.294). Catalysed by chlorophyll(ide) b reductase: NYC1, NOL.
* Divinylprotochlorophyllide => Divinyl chlorophyllide a. Divinyl chlorophyllide a + NADP+ <=> Divinylprotochlorophyllide + NADPH + H+ (R06286, EC 1.3.1.33). Catalysed by protochlorophyllide reductase: 109809331, 109819006.
* Divinyl chlorophyllide a => Chlorophyllide. Divinyl chlorophyllide a + NADPH + H+ <=> Chlorophyllide + NADP+ (R06272, EC 1.3.1.75). Catalysed by divinyl chlorophyllide a 8-vinyl-reductase: PCB2 (109803641).
* Divinylprotochlorophyllide => Protochlorophyllide. Divinylprotochlorophyllide + NADPH + H+ <=> Protochlorophyllide + NADP+ (R06896, EC 1.3.1.75). Catalysed by divinyl chlorophyllide a 8-vinyl-reductase: PCB2.
* Fe2+ => Fe3+. Oxygen + 4 Fe2+ + 4 H+ <=> 4 Fe3+ + 2 H2O (R00078, EC 1.16.3.1). Catalysed by ferritin heavy chain: 109802075, 109807916, 109808036, 109811495, 109815678, 109815826, 109816269; frataxin: FH (109802202).
* Biliverdin => (3Z)-Phytochromobilin. (3Z)-Phytochromobilin + 2 Oxidized ferredoxin <=> Biliverdin + 2 Reduced ferredoxin (R03678, EC 1.3.7.4). Catalysed by phytochromobilin:ferredoxin oxidoreductase: HY2 (109795293).
* Heme => Heme O. Heme + H2O + trans,trans-Farnesyl diphosphate <=> Heme O + Diphosphate (R07411, EC 2.5.1.141). Catalysed by heme o synthase: COX10 (109815145).
* Heme O => Heme A. Heme O + H2O + 2 Acceptor <=> Heme A + 2 Reduced acceptor (R07412, EC 1.17.99.9). Catalysed by heme a synthase: 109808943.
* Heme => Biliverdin + Fe2+. Heme + 6 Reduced ferredoxin + 3 Oxygen + 6 H+ <=> Biliverdin + Fe2+ + CO + 6 Oxidized ferredoxin + 3 H2O (R11579, EC 1.14.15.20). Catalysed by heme oxygenase (biliverdin-producing, ferredoxin): 109791128.

[Compounds on the reference map, across all species]
L-Glutamate; Heme; Glycine; L-Threonine; Cobamide coenzyme; 5-Aminolevulinate; Bilirubin; Biliverdin; Cytochrome c; Cob(II)alamin; Siroheme; Cob(I)alamin; Porphobilinogen; Aquacob(III)alamin; Hydroxymethylbilane; Uroporphyrinogen III; Protoporphyrinogen IX; Hemoglobin; Chlorophyllide; Protoporphyrin; Precorrin 2; Uroporphyrin III; 4,5-Dioxopentanoate; Cyanocobalamin; Protochlorophyllide; L-Glutamyl-tRNA(Glu); Transferrin[Fe(II)]2; Dimethylbenzimidazole; Transferrin[Fe(III)]2; (R)-1-Aminopropan-2-ol; Coproporphyrinogen III; Aminoimidazole ribotide; Magnesium protoporphyrin; (S)-4-Amino-5-oxopentanoate; D-1-Aminopropan-2-ol O-phosphate; Magnesium protoporphyrin monomethyl ester; N1-(5-Phospho-alpha-D-ribosyl)-5,6-dimethylbenzimidazole; Chlorophyll a; Chlorophyll b; Uroporphyrinogen I; Uroporphyrin I; Coproporphyrinogen I; Coproporphyrin I; Coproporphyrin III; Precorrin 3A; Cobyrinate; Cobinamide; alpha-Ribazole; Coenzyme F430; Sirohydrochlorin; Apoferritin; Apotransferrin; Oxyhemoglobin; Myoglobin; Cytochrome a; Catalase; Peroxidase; (3Z)-Phycocyanobilin; Bilirubin beta-diglucuronide; L-Urobilinogen; I-Urobilinogen; D-Urobilinogen; L-Urobilin; Urobilin; D-Urobilin; Pheophytin a; Bacteriopheophytin; (3Z)-Phycoerythrobilin; (3Z)-Phytochromobilin; Precorrin 6Y; Precorrin 6X; Hydrogenobyrinate; Precorrin 3B; Precorrin 4; Precorrin 8X; Precorrin 5; Hydrogenobyrinate a,c diamide; Cob(II)yrinate a,c diamide; Cob(I)yrinate a,c diamide; Adenosyl cobyrinate a,c diamide; Adenosyl cobyrinate hexaamide; Adenosyl cobinamide; Adenosyl cobinamide phosphate; Adenosine-GDP-cobinamide; Bacteriochlorophyll a; Bacteriochlorophyll b; Cobalt-sirohydrochlorin; Cobalt-precorrin 4; Cobalt-precorrin 6; Cobalt-dihydro-precorrin 6; Cobalt-precorrin 8; 15,16-Dihydrobiliverdin; 13(1)-Hydroxy-magnesium-protoporphyrin IX 13-monomethyl ester; 13(1)-Oxo-magnesium-protoporphyrin IX 13-monomethyl ester; Divinylprotochlorophyllide; Divinyl chlorophyllide a; Divinylchlorophyll a; Zn-Bacteriochlorophyll a; L-Threonine O-3-phosphate; Fe2+; Fe3+; Heme A; Heme O; Cobalt-precorrin 5A; Cobalt-precorrin 5B; Cobalt-precorrin 7; 7(1)-Hydroxychlorophyllide a; Chlorophyllide b; Cobalt-factor III; Pheophorbide a; Red chlorophyll catabolite; Pyropheophorbide a; Primary fluorescent chlorophyll catabolite; 7(1)-Hydroxychlorophyll a; 3-Vinylbacteriochlorophyllide a; 3-Hydroxyethylbacteriochlorophyllide a; 3-Hydroxyethylchlorophyllide a; Bacteriochlorophyllide a; Bacteriochlorophyllide b; 8-Ethyl-12-methyl-3-vinylbacteriochlorophyllide d; Bacteriochlorophyllide d; Bacteriochlorophyllide c; Bacteriochlorophyll d; Bacteriochlorophyll c; Ferritin; 5-Oxo-delta-bilirubin; Geranylgeranyl bacteriochlorophyllide a; Fe-coproporphyrin III; 8,12-Diethyl-3-vinylbacteriochlorophyllide d; 12-Ethyl-8-propyl-3-vinylbacteriochlorophyllide d; 12-Ethyl-8-isobutyl-3-vinylbacteriochlorophyllide d; 8-Ethyl-12-methylbacteriochlorophyllide d; 8,12-Diethylbacteriochlorophyllide d; 12-Ethyl-8-propylbacteriochlorophyllide d; 12-Ethyl-8-isobutylbacteriochlorophyllide d; Geranylgeranyl bacteriochlorophyllide b; Nickel-sirohydrochlorin; Nickel-sirohydrochlorin a,c-diamide; 15,17(3)-Seco-F430-17(3)-acid; Bacteriochlorophyllide e; Biliverdin-IX-delta; Biliverdin-IX-beta; 5-Hydroxybenzimidazole; 12,18-Didecarboxysiroheme; Dihydro-heme d1; Heme d1; 5-Methoxybenzimidazole; 5-Methoxy-6-methylbenzimidazole

[Modules complete in this genome]
* Heme biosynthesis, plants and bacteria, glutamate => heme (M00121)

[Related pathways]
* Purine metabolism; Alanine, aspartate and glutamate metabolism; Glycine, serine and threonine metabolism; Riboflavin metabolism
